Hyaluronan biosynthesis in Chaetorhynchus papuensis

Class: Glycan biosynthesis. Proteins placed by automatic annotation (unreviewed entries).

Member: hyaluronan synthase (EC 2.4.1.212). Genes: Has2 (CHAPAP_R08082, A0A7K8IKX9)
  N-acetyl-beta-D-glucosaminyl-(1->4)-[hyaluronan](n) + UDP-alpha-D-glucuronate = [hyaluronan](n+1) + UDP + H(+) [RHEA:12528]
  [hyaluronan](n) + UDP-N-acetyl-alpha-D-glucosamine = N-acetyl-beta-D-glucosaminyl-(1->4)-[hyaluronan](n) + UDP + H(+) [RHEA:20465]
